# Butanoate metabolism - Natronomonas halophila
KEGG pathway nho00650
Organism: Natronomonas halophila (Prokaryotes > Archaea > Methanobacteriota > Natronomonas)
Genes are placed on KEGG's reference pathway by orthology. The organism may not use every step.
Only part of this genome's gene assignments is listed here.
Class: Metabolism > Carbohydrate metabolism

## Ketone body biosynthesis, acetyl-CoA => acetoacetate/3-hydroxybutyrate/acetone (module M00088, partly present)
Step 1: Acetyl-CoA <=> Acetoacetyl-CoA. 2 Acetyl-CoA <=> CoA + Acetoacetyl-CoA (R00238, EC 2.3.1.9). Catalysed by acetyl-CoA C-acetyltransferase: HWV23_01085, HWV23_05045, HWV23_15115, HWV23_16210.
Step 2: Acetoacetyl-CoA + Acetyl-CoA => (S)-3-Hydroxy-3-methylglutaryl-CoA. (S)-3-Hydroxy-3-methylglutaryl-CoA + CoA <=> Acetyl-CoA + H2O + Acetoacetyl-CoA (R01978, EC 2.3.3.10). Catalysed by hydroxymethylglutaryl-CoA synthase: HWV23_03075, HWV23_16205.
Step 3: (S)-3-Hydroxy-3-methylglutaryl-CoA => Acetoacetate + Acetyl-CoA. Reaction R01360.
Step 4: Acetoacetate <=> (R)-3-Hydroxybutanoate. (R)-3-Hydroxybutanoate + NAD+ <=> Acetoacetate + NADH + H+ (R01361, EC 1.1.1.30). Catalysed by 3-hydroxybutyrate dehydrogenase: HWV23_10445.
Step 5: From the product of step 3: Acetoacetate => Acetone. Reaction R01366.

## Further reactions
* 4-Aminobutanoate <=> Succinate semialdehyde. 4-Aminobutanoate + 2-Oxoglutarate <=> Succinate semialdehyde + L-Glutamate (R01648, EC 2.6.1.19). Catalysed by 4-aminobutyrate aminotransferase: HWV23_00905.
* Succinate <=> Fumarate. Quinone + Succinate <=> Hydroquinone + Fumarate (R02164, EC 1.3.5.1). Catalysed by succinate dehydrogenase flavoprotein subunit: HWV23_16365; succinate dehydrogenase iron-sulfur subunit: HWV23_16360; succinate dehydrogenase cytochrome b subunit: sdhC (HWV23_16350); succinate dehydrogenase membrane anchor subunit: HWV23_16355.
* Pyruvate => (S)-2-Acetolactate. (S)-2-Acetolactate + CO2 <=> 2 Pyruvate (R00226, EC 2.2.1.6). Catalysed by acetolactate synthase I/III small subunit: ilvN (HWV23_16400).
* Pyruvate => Acetyl-CoA. 2 Reduced ferredoxin + Acetyl-CoA + CO2 + 2 H+ <=> 2 Oxidized ferredoxin + Pyruvate + CoA (R01196, EC 1.2.7.1, 1.2.7.11). Catalysed by pyruvate ferredoxin oxidoreductase alpha subunit: HWV23_04715; pyruvate ferredoxin oxidoreductase beta subunit: HWV23_04710; 2-oxoglutarate/2-oxoacid ferredoxin oxidoreductase subunit alpha: HWV23_12730; 2-oxoglutarate/2-oxoacid ferredoxin oxidoreductase subunit beta: HWV23_12725.
* Butanoyl-CoA => Crotonoyl-CoA. Butanoyl-CoA + FAD <=> FADH2 + Crotonoyl-CoA (R01175, EC 1.3.8.1). Catalysed by butyryl-CoA dehydrogenase: HWV23_00740, HWV23_03765.
